One subsystem of EMBL GEMs Flavobacterium crassostreae LPB0076, a genome-scale metabolic model of Flavobacterium crassostreae LPB0076: 3 reactions and 2 genes.
The model file names no subsystems; reactions are grouped by the subsystem or pathway that their identifiers have in BiGG, VMH, KEGG or MetaCyc, so a group may be only a fragment of its pathway.

reaction | equation | compartment | EC | gene rule | PMID
B-ketoacyl synthetase (octadecanoate) | Acetyl-CoA + 23 H+ + 8 Malonyl-CoA + 16 NADPH → 8 CO2 + 9 CoA + 7 H2O + 16 NADP+ + Octadecanoate (n-C18:0) | cytosol | 2.3.1.41 | WP_066333420.1 and WP_066333433.1 | -
B-ketoacyl synthetase (n-C18:1) | Acetyl-CoA + 22 H+ + 8 Malonyl-CoA + 15 NADPH → 8 CO2 + 9 CoA + 7 H2O + 15 NADP+ + Octadecenoate (n-C18:1) | cytosol | - | WP_066333420.1 and WP_066333433.1 | -
B-ketoacyl synthetase (n-C16:1) | Acetyl-CoA + 19 H+ + 7 Malonyl-CoA + 13 NADPH → 7 CO2 + 8 CoA + 6 H2O + Hexadecenoate (n-C16:1) + 13 NADP+ | cytosol | - | WP_066333420.1 and WP_066333433.1 | -

Subsystem: Fatty acid synthesis